Organism: Saccharomyces cerevisiae

Inferred computationally, by protein orthology, from the curated human pathway; names of forms and residue numbers follow that pathway's proteins.

Steps, following the curated links (steps without a link are placed after those that make their inputs):

(1) KDSR reduces 3-ketosphingoid
Reaction: H+ [cytosol] + 3-ketosphingoid [endoplasmic reticulum membrane] + NADPH [cytosol] → sphingoid [cytoplasm] + NADP+ [cytosol]
Enzyme or catalyst: KDSR (TSC10) [endoplasmic reticulum membrane], 3-dehydrosphinganine reductase activity (EC 1.1.1.102)
Where:
  3-ketosphingoid = 3-dehydrosphingoid base(1+)
Evidence (PubMed): 15328338, 28575652
Leads to: step 5, step 2, step 3

(2) SPHK2 phosphorylates sphingoid
Reaction: ATP [cytosol] + SPG [cytosol] → H+ [cytosol] + ADP [cytosol] + S1P [cytoplasm]
Enzyme or catalyst: Homologues of SPHK2 [cytosol], lipid kinase activity
Negative regulators: SPHK2:SPHK2 inhibitors [cytosol]
Where:
  SPG = sphingoid base(1+)
  S1P = sphingoid 1-phosphate(1-)
  Homologues of SPHK2 = any of TIM54(1-654), SPHK2 (LCB5), SPHK2 (LCB4)
  SPHK2:SPHK2 inhibitors = complex of SPHK2 inhibitors, Homologues of SPHK2
  SPHK2 inhibitors = any of opaganib, ROMe, MP-A08, SLM6071469
  opaganib = opaganib [Guide to Pharmacology:6624]
  ROMe = ROMe [Guide to Pharmacology:6625]
  MP-A08 = MP-A08 [Guide to Pharmacology:10219]
  SLM6071469 = SLM6071469 [Guide to Pharmacology:10641]
Evidence (PubMed): 21864225, 28415564, 16118219, 10751414
Follows, from another pathway: PLPP1,2,3 dephosphorylate cytosolic sphingosine-1-phosphate
Leads to: step 4
Leads on, in another pathway, to: PXLP-SGPL1 cleaves sphingoid-1-phosphates; SGPP1,2 dephosphorylate sphingoid-1-phosphates; PLPP1,2,3 dephosphorylate cytosolic sphingosine-1-phosphate

(3) SPHK1 phosphorylates sphingoid
Reaction: ATP [cytosol] + SPG [cytosol] → H+ [cytosol] + ADP [cytosol] + S1P [cytoplasm]
Enzyme or catalyst: Homologues of SPHK1 [cytosol], lipid kinase activity
Where:
  Homologues of SPHK1 = any of TIM54(1-384), SPHK1 (LCB5), SPHK1 (LCB4)
Evidence (PubMed): 10802064, 21864225, 33171624, 28415564, 24977491, 30591148, 23602659, 10947957
Follows, from another pathway: PLPP1,2,3 dephosphorylate cytosolic sphingosine-1-phosphate
Leads to: step 4
Leads on, in another pathway, to: PXLP-SGPL1 cleaves sphingoid-1-phosphates; SGPP1,2 dephosphorylate sphingoid-1-phosphates; PLPP1,2,3 dephosphorylate cytosolic sphingosine-1-phosphate

(4) ABCC1,ABCG2 transport C18-S1P to extracellular region
Reaction: ATP [cytosol] + C18-S1P [cytosol] + H2O [cytosol] → C18-S1P [extracellular region] + H+ [cytosol] + Pi [cytosol] + ADP [cytosol]
Enzyme or catalyst: Homologues of ABCC1 [plasma membrane], sphingolipid intramembrane carrier activity
Where:
  C18-S1P = sphingosine 1-phosphate(1-)
  Homologues of ABCC1 = any of ABCC1 (BPT1), ABCC1 (YCF1)
Evidence (PubMed): 20110355, 19370318, 17050692
Leads on, in another pathway, to: PLPP1 dephosphorylates extracellular sphingosine-1-phosphate

(5) sphingoid + acyl-CoA => dihydroceramide + CoASH
Reaction: sphingoid [cytoplasm] + acyl-CoA [cytosol] → CoA-SH [cytosol] + H+ [cytosol] + DHCE [endoplasmic reticulum membrane]
Enzyme or catalyst: LASS proteins [endoplasmic reticulum membrane], sphingosine N-acyltransferase activity (EC 2.3.1.24)
Where:
  CoA-SH = coenzyme A(4-)
  DHCE = dihydroceramide
  LASS proteins = any of Homologues of CERS1, Homologues of CERS2, Homologues of CERS3, Homologues of CERS4, Homologues of CERS5, Homologues of CERS6
  Homologues of CERS1 = any of CERS1 (LAC1), CERS1 (LAG1)
  Homologues of CERS2 = any of CERS2 (LAC1), CERS2 (LAG1)
  Homologues of CERS3 = any of CERS3 (LAC1), CERS3 (LAG1)
  Homologues of CERS4 = any of CERS4 (LAC1), CERS4 (LAG1)
  Homologues of CERS5 = any of CERS5 (LAC1), CERS5 (LAG1)
  Homologues of CERS6 = any of CERS6 (LAC1), CERS6 (LAG1)
Evidence (PubMed): 18165233, 20502986, 24782409, 23754960, 16793762, 30953657, 22248339, 20919646, 16100120, 26248326, 36947340

(6) SPHK2 binds SPHK2 inhibitors
Reaction: SPHK2 inhibitors + Homologues of SPHK2 → SPHK2:SPHK2 inhibitors
Takes place in: cytosol
Evidence (PubMed): 22970244, 31783527, 21620961, 20061445, 25788259, 31895563

Participating genes (8): BPT1, LAC1, LAG1, LCB4, LCB5, TIM54, TSC10, YCF1

Name of the pathway: Sphingolipid de novo biosynthesis
Reactome R-SCE-1660661; GO: sphingolipid biosynthetic process (GO:0030148)

Part of: Sphingolipid metabolism

Evidence (PubMed): 20919643, 12011104